EMBL GEMs Bosea vaviloviae Vaf18: Glycine, serine, alanine, and threonine metabolism
Organism: Bosea vaviloviae Vaf18
3 reactions and 3 genes.
The model file names no subsystems; reactions are grouped by the subsystem or pathway that their identifiers have in BiGG, VMH, KEGG or MetaCyc, so a group may be only a fragment of its pathway.

1. HSDx, EC 1.1.1.3
   L-Homoserine + Nicotinamide adenine dinucleotide ⇌ L-Aspartate 4-semialdehyde + H+ + Nicotinamide adenine dinucleotide - reduced  (cytosol)
   Genes: WP_069691178.1

2. L-allo-Threonine Aldolase, EC 4.1.2.5
   L-Allo-threonine → Acetaldehyde + Glycine  (cytosol)
   Genes: WP_069691113.1 or WP_069693263.1

3. Threonine aldolase, EC 4.1.2.5
   L-Threonine → Acetaldehyde + Glycine  (cytosol)
   Genes: WP_069691113.1 or WP_069693263.1